Organism: Zea mays
Source: MapMan bin assignment (PLAZA 5.0)

Genes assigned to this bin (13):
- LOC100274408 (Nuclear poly(A) polymerase 3)
- LOC100278989 (nuclear poly(A) polymerase 4)
- LOC100280371 (Nuclear poly(A) polymerase 2)
- LOC100285931 (Nuclear poly(A) polymerase 3)
- LOC100382126 (uncharacterized LOC100382126)
- LOC103639211 (nuclear poly(A) polymerase 3)
- LOC103641974 (nuclear poly(A) polymerase 1)
- LOC103643777 (nuclear poly(A) polymerase 1)
- LOC103646013 (nuclear poly(A) polymerase 4)
- PAPS1_0
- Zm00001eb161150
- Zm00001eb217900
- Zm00001eb237990

MapMan bin: RNA processing > RNA 3'-end processing > mRNA polyadenylation > poly(A) RNA polymerase activity > poly(A) RNA polymerase
Identifier: 16.3.1.1.1
Parent bin: RNA processing > RNA 3'-end processing > mRNA polyadenylation > poly(A) RNA polymerase activity
